Organism: Neisseria subflava NJ9703
Category: Metabolite Pathway / Metabolic
Propagated by homology from SMP0000926

Description:
The biosynthesis of phosphoribosyl pyrophosphate begins as a product of the pentose phosphate and D-ribose 5-phosphate interaction. When catalyzed with a phosphopentomutase, the product is a ribose 1-phosphate. Ribose 1-phosphate can interact spontaneously with ATP resulting in a release of hydrogen ion, ADP and a ribose 1,5-biphosphate. Ribose 1,5-biphosphate is then phosphorylated through a ribose 1,5-bisphosphokinase resulting in the release of ADP and phosphoribosyl pyrophosphate. Phosphoribosyl pyrophosphate will then participate in the purine nucleotides de novo biosynthesis pathway. Alternatively pentose phosphate and D-ribose 5-phosphate's interaction can be phosphorylated through an ATP driven ribose-phosphate diphosphokinase resulting in a release of a hydrogen ion, an AMP and a phosphoribosyl pyrophosphate which will again participate in the purine nucleotides de novo biosynthesis pathway.

Reactions among these elements:
1. D-Ribose 5-phosphate + Adenosine triphosphate => Adenosine monophosphate + Hydrogen Ion + Phosphoribosyl pyrophosphate; catalysed by ribose-phosphate pyrophosphokinase

Proteins:
Ribose-phosphate pyrophosphokinase; Guanylate kinase

Genes in the diagram:
prs, NEISUBOT_05496, gmk

Compounds and other labels in the diagram:
Adenosine diphosphate; Adenosine monophosphate; Adenosine triphosphate; D-Ribose 5-phosphate; Hydrogen Ion; Magnesium; Phosphate; Phosphoribosyl pyrophosphate; Ribose 1,5-bisphosphate; Ribose 1-phosphate

Pathway: PRPP Biosynthesis (SMP0429448, PW454164)